Riboflavin/FAD biosynthesis in Psychrosphaera aestuarii PSC101

Genome GCF_017948405.1 (Gammaproteobacteria); 7 of 12 orthologous groups present.

- ribA, GTP cyclohydrolase II (COG0807; EC 3.5.4.25): J9318_RS06165 (WP_210562178.1, 369 aa)
- RibD1, Diaminohydroxyphosphoribosylaminopyrimidine deaminase (COG0117; EC 3.5.4.26): J9318_RS06155 (WP_210562176.1, 399 aa)
- RibD2, 5-amino-6-(5-phosphoribosylamino)uracil reductase (COG1985; EC 1.1.1.193): J9318_RS06155 (WP_210562176.1, 399 aa)
- RibB, 3,4-dihydroxy-2-butanone 4-phosphate synthase (COG0108; EC 4.1.99.12): J9318_RS06165 (WP_210562178.1, 369 aa)
- RibE, 6,7-dimethyl-8-ribityllumazine synthase (COG0054; EC 2.5.1.78): J9318_RS06170 (WP_210562179.1, 154 aa)
- RibC, Riboflavin synthase (COG0307; EC 2.5.1.9): J9318_RS06160 (WP_210562177.1, 219 aa), J9318_RS08580 (WP_210559531.1, 212 aa)
- RibF1, FAD synthase (COG0196; EC 2.7.7.2): J9318_RS10845 (WP_210559942.1, 311 aa)
Not found in this genome: gch3 (COG2429), ArfB (COG1402), RibCA (COG1731), RifK (COG1339), RibL (COG0615)
